Organism: Suicoccus acidiformans. Proteins placed by automatic annotation (unreviewed entries).

Sub-pathway: UMP from uracil
Step 1 of 1: uracil phosphoribosyltransferase (EC 2.4.2.9). Genes: upp (CL176_08225, A0A347WLM8)
  UMP + diphosphate = 5-phospho-alpha-D-ribose 1-diphosphate + uracil [RHEA:13017]

Sub-pathway: UMP from uridine
Step 1 of 1: uridine/cytidine kinase (EC 2.7.1.48). Genes: udk (CL176_05170, A0A347WNQ9)
  cytidine + ATP = CMP + ADP + H(+) [RHEA:24674]
  uridine + ATP = UMP + ADP + H(+) [RHEA:16825]

Pathway: UMP biosynthesis via salvage pathway (pyrimidine metabolism) in Suicoccus acidiformans.
